One subsystem of Path2Models BMID000000141759, a genome-scale metabolic model of Dictyostelium discoideum AX4: 30 reactions and 18 genes.
The model assigns no subsystems; reactions are grouped by the KEGG pathway of their KEGG reaction, so a group may be only a fragment of its pathway. Arrows are two-way because the pipeline did not curate directions.

1. hexadecanoyl-CoA:NADP+ trans-2-oxidoreductase, EC 1.3.1.38, 1.3.1.8
   H(+) + (E)-hexadec-2-enoyl-CoA + NADPH <=> NADP(+) + palmitoyl-CoA  (intracellular)
   Genes: mecr or DDB_G0270990 or DDB_G0286669 or DDB_G0289993
   KEGG R01278

2. trans-Tetradec-2-enoyl-CoA reductase, EC 1.3.1.38, 1.3.1.8
   H(+) + NADPH + trans-tetradec-2-enoyl-CoA <=> myristoyl-CoA(4-) + NADP(+)  (intracellular)
   Genes: mecr or DDB_G0270990 or DDB_G0286669 or DDB_G0289993
   KEGG R03989

3. trans-Dodec-2-enoyl-CoA reductase, EC 1.3.1.38, 1.3.1.8
   H(+) + NADPH + trans-dodec-2-enoyl-CoA(4-) <=> lauroyl-CoA(4-) + NADP(+)  (intracellular)
   Genes: mecr or DDB_G0270990 or DDB_G0286669 or DDB_G0289993
   KEGG R03856

4. Lauroyl-CoA:acetyl-CoA C-acyltransferase, EC 2.3.1.155, 2.3.1.16, 2.3.1.9
   CoA + 3-oxotetradecanoyl-CoA <=> acetyl-CoA(4-) + lauroyl-CoA(4-)  (intracellular)
   Genes: DDB_G0274339
   KEGG R03858

5. butanoyl-CoA:acetyl-CoA C-butanoyltransferase, EC 2.3.1.155, 2.3.1.16, 2.3.1.9
   CoA + 3-oxohexanoyl-CoA <=> acetyl-CoA(4-) + butanoyl-CoA  (intracellular)
   Genes: DDB_G0271544 or DDB_G0274339
   KEGG R01177

6. Hexanoyl-CoA:acetyl-CoA C-acyltransferase, EC 2.3.1.155, 2.3.1.16, 2.3.1.9
   CoA + 3-oxooctanoyl-CoA <=> acetyl-CoA(4-) + hexanoyl-CoA  (intracellular)
   Genes: DDB_G0274339
   KEGG R04747

7. Octanoyl-CoA:acetyl-CoA C-acyltransferase, EC 2.3.1.155, 2.3.1.16, 2.3.1.9
   CoA + 3-oxodecanoyl-CoA <=> acetyl-CoA(4-) + octanoyl-CoA(4-)  (intracellular)
   Genes: DDB_G0274339
   KEGG R03778

8. Decanoyl-CoA:acetyl-CoA C-acyltransferase, EC 2.3.1.155, 2.3.1.16, 2.3.1.9
   CoA + 3-oxolauroyl-CoA <=> acetyl-CoA(4-) + decanoyl-CoA  (intracellular)
   Genes: DDB_G0274339
   KEGG R04742

9. myristoyl-CoA:acetylCoA C-myristoyltransferase, EC 2.3.1.155, 2.3.1.16, 2.3.1.9
   CoA + 3-oxopalmitoyl-CoA(4-) <=> acetyl-CoA(4-) + myristoyl-CoA(4-)  (intracellular)
   Genes: DDB_G0274339
   KEGG R03991

10. trans-Dec-2-enoyl-CoA reductase, EC 1.3.1.38, 1.3.1.8
   H(+) + trans-dec-2-enoyl-CoA + NADPH <=> decanoyl-CoA + NADP(+)  (intracellular)
   Genes: mecr or DDB_G0270990 or DDB_G0286669 or DDB_G0289993
   KEGG R04753

11. trans-Oct-2-enoyl-CoA reductase, EC 1.3.1.38, 1.3.1.8
   H(+) + NADPH + trans-oct-2-enoyl-CoA <=> octanoyl-CoA(4-) + NADP(+)  (intracellular)
   Genes: mecr or DDB_G0270990 or DDB_G0286669 or DDB_G0289993
   KEGG R03776

12. trans-Hex-2-enoyl-CoA reductase, EC 1.3.1.38, 1.3.1.8
   H(+) + NADPH + trans-hex-2-enoyl-CoA <=> NADP(+) + hexanoyl-CoA  (intracellular)
   Genes: mecr or DDB_G0270990 or acadsb or DDB_G0286669 or DDB_G0289993
   KEGG R06985

13. (3R)-3-Hydroxyacyl-CoA:NADP+ oxidoreductase, EC 1.1.1.330, 1.1.1.36
   H(+) + NADPH + 3-oxo-fatty acyl-CoA <=> NADP(+) + (R)-3-hydroxyacyl-CoA  (intracellular)
   Genes: DDB_G0275049
   KEGG R01779

14. acyl-CoA:NADP+ 2-oxidoreductase, EC 1.3.1.37, 1.3.1.38, 1.3.1.8, 1.3.1.93
   H(+) + trans-2,3-didehydroacyl-CoA + NADPH <=> acyl-CoA + NADP(+)  (intracellular)
   Genes: gpsn2 or mecr
   KEGG R00385, R00387

15. acyl-CoA:malonyl-CoA C-acyltransferase (decarboxylating), EC 2.3.1.199
   CoA + CO(2) + 3-oxo-fatty acyl-CoA <=> malonyl-CoA(5-) + acyl-CoA  (intracellular)
   Genes: DDB_G0270312
   KEGG R09419

16. Palmitoyl-CoA hydrolase, EC 3.1.2.2, 3.1.2.22
   H2O + palmitoyl-CoA <=> H(+) + palmitate + CoA  (intracellular)
   Genes: ppt1 or ppt2 or ppt3 or fcsA or fcsB
   KEGG R01274

17. (S)-3-Hydroxyhexadecanoyl-CoA hydro-lyase, EC 4.2.1.17, 4.2.1.74
   H2O + (E)-hexadec-2-enoyl-CoA <=> (S)-3-hydroxypalmitoyl-CoA  (intracellular)
   Genes: echs1
   KEGG R04738

18. (S)-3-Hydroxyhexadecanoyl-CoA:NAD+ oxidoreductase, EC 1.1.1.211, 1.1.1.35
   H(+) + NADH(2-) + 3-oxopalmitoyl-CoA(4-) <=> NAD(+) + (S)-3-hydroxypalmitoyl-CoA  (intracellular)
   Genes: DDB_G0272128
   KEGG R04737

19. (S)-hydroxydecanoyl-CoA:NAD+ oxidoreductase, EC 1.1.1.211, 1.1.1.35
   H(+) + NADH(2-) + 3-oxodecanoyl-CoA <=> (S)-3-hydroxydecanoyl-CoA + NAD(+)  (intracellular)
   Genes: DDB_G0272128
   KEGG R04743

20. (S)-Hydroxydecanoyl-CoA hydro-lyase, EC 4.2.1.17, 4.2.1.74
   H2O + trans-dec-2-enoyl-CoA <=> (S)-3-hydroxydecanoyl-CoA  (intracellular)
   Genes: echs1
   KEGG R04744

21. (S)-hydroxyoctanoyl-CoA:NAD+ oxidoreductase, EC 1.1.1.211, 1.1.1.35
   H(+) + NADH(2-) + 3-oxooctanoyl-CoA <=> (S)-3-hydroxyoctanoyl-CoA + NAD(+)  (intracellular)
   Genes: DDB_G0272128
   KEGG R04745

22. (S)-Hydroxyoctanoyl-CoA hydro-lyase, EC 4.2.1.17, 4.2.1.74
   H2O + trans-oct-2-enoyl-CoA <=> (S)-3-hydroxyoctanoyl-CoA  (intracellular)
   Genes: echs1
   KEGG R04746

23. (S)-hydroxyhexanoyl-CoA:NAD+ oxidoreductase, EC 1.1.1.211, 1.1.1.35
   H(+) + NADH(2-) + 3-oxohexanoyl-CoA <=> (S)-3-hydroxyhexanoyl-CoA + NAD(+)  (intracellular)
   Genes: DDB_G0272128
   KEGG R04748

24. (S)-Hydroxyhexanoyl-CoA hydro-lyase, EC 4.2.1.-, 4.2.1.17, 4.2.1.74
   H2O + trans-hex-2-enoyl-CoA <=> (S)-3-hydroxyhexanoyl-CoA  (intracellular)
   Genes: echs1
   KEGG R04749

25. (3S)-3-Hydroxyacyl-CoA:NAD+ oxidoreductase, EC 1.1.1.211, 1.1.1.35
   H(+) + NADH(2-) + 3-oxo-fatty acyl-CoA <=> NAD(+) + (S)-3-hydroxyacyl-CoA  (intracellular)
   Genes: DDB_G0272128
   KEGG R01778

26. (3S)-3-Hydroxyacyl-CoA hydro-lyase, EC 4.2.1.134, 4.2.1.17, 4.2.1.74
   H2O + trans-2,3-didehydroacyl-CoA <=> (S)-3-hydroxyacyl-CoA  (intracellular)
   Genes: DDB_G0278113 or echs1
   KEGG R02685

27. (S)-3-hydroxydodecanoyl-CoA:NAD+ oxidoreductase, EC 1.1.1.211, 1.1.1.35
   H(+) + NADH(2-) + 3-oxolauroyl-CoA <=> (S)-3-hydroxylauroyl-CoA + NAD(+)  (intracellular)
   Genes: DDB_G0272128
   KEGG R04741

28. (S)-3-Hydroxydodecanoyl-CoA hydro-lyase, EC 4.2.1.17, 4.2.1.74
   H2O + trans-dodec-2-enoyl-CoA(4-) <=> (S)-3-hydroxylauroyl-CoA  (intracellular)
   Genes: echs1
   KEGG R04170

29. (S)-3-Hydroxytetradecanoyl-CoA:NAD+ oxidoreductase, EC 1.1.1.211, 1.1.1.35
   H(+) + NADH(2-) + 3-oxotetradecanoyl-CoA <=> (S)-3-hydroxytetradecanoyl-CoA + NAD(+)  (intracellular)
   Genes: DDB_G0272128
   KEGG R04739

30. (S)-3-Hydroxytetradecanoyl-CoA hydro-lyase, EC 4.2.1.17, 4.2.1.74
   H2O + trans-tetradec-2-enoyl-CoA <=> (S)-3-hydroxytetradecanoyl-CoA  (intracellular)
   Genes: echs1
   KEGG R04740

Genes: ppt1, ppt2, ppt3, fcsA, fcsB, mecr, DDB_G0270990, DDB_G0286669, DDB_G0289993, echs1, DDB_G0272128, acadsb, DDB_G0275049, gpsn2, DDB_G0278113, DDB_G0270312, DDB_G0271544, DDB_G0274339

Subsystem: Fatty acid elongation